# Protein modification > glycosylation > N-linked glycosylation > complex N-glycan maturation > alpha-1,3-fucosyltransferase

Organism: Capsicum annuum
Source: MapMan bin assignment (PLAZA 5.0)

Genes assigned to this bin (2):
- CAN.G1041.31
- CAN.G1707.1

Identifier: 18.1.1.6.8
Parent bin: Protein modification > glycosylation > N-linked glycosylation > complex N-glycan maturation
